AGORA2 Alistipes timonensis ERR2221390: Reactions with no subsystem
Organism: Alistipes timonensis ERR2221390
7 reactions.

1. ATP synthase (four protons for one ATP), periplasmatic (ATPS4pp)
   ADP [cytosol] + 4 proton [periplasm] + hydrogenphosphate [cytosol] → ATP [cytosol] + Water [cytosol] + 3 proton [cytosol]

2. cytochrome oxidase bd (menaquinol-8: 2 protons), periplasmatic (CYTBD2pp)
   2 proton [cytosol] + Menaquinol 8 [cytosol] + 0.5 O2 [cytosol] → Water [cytosol] + 2 proton [periplasm] + Menaquinone 8 [cytosol]

3. bio1
   0.0030965 10-Formyltetrahydrofolate + 0.0030965 2-Demethylmenaquinone 8 + 0.0030965 5-Methyltetrahydrofolate + 0.0030965 acyl carrier protein + 0.025011 Peptidoglycan polymer (n subunits) + 0.0030965 Adenosylcobalamin + 0.42793 L-alanine + 0.0030965 S-Adenosyl-L-methionine + 0.2467 L-arginine + 0.20083 L-asparagine + 0.20083 L-aspartate + 40.1102 ATP + 0.0030965 calcium(2+) + 0.0030965 Chloride + 0.010648 cardiolipin (tetraoctadecanoyl, n-C18:0) + 0.010648 cardiolipin (14-methyl-hexadecanoyl, anteiso-C17) + 0.010648 cardiolipin (15-methyl-hexadecanoyl, iso-C17) + 0.0030965 Coenzyme A + 0.0030965 Co2+ + 0.025011 core oligosaccharide lipid A + 0.084104 CTP + 0.0030965 Cu2+ + 0.076147 L-cysteine + 0.013582 dATP + 0.018457 dCTP + 0.018457 dGTP + DNA replication + 0.02504 dTDP-L-rhamnose + 0.013582 dTTP + 0.0030965 Flavin adenine dinucleotide oxidized + 0.0030965 Fe2+ + 0.0030965 Fe3+ + 0.21909 L-glutamine + 0.21909 L-glutamate + 0.50987 Glycine + 0.0030965 Reduced glutathione + 0.13541 GTP + 35.5403 Water + 0.079264 L-histidine + 0.2418 L-isoleucine + 0.0030965 potassium + 0.02504 KDO(2)-lipid IV(A) with laurate + 0.37539 L-leucine + 0.28544 L-lysine + 0.1278 L-methionine + 0.0030965 magnesium + 0.0030965 Mn2+ + 0.0030965 Menaquinone 8 + 0.0030965 Nicotinamide adenine dinucleotide + 0.0030965 Nicotinamide adenine dinucleotide phosphate + 0.010648 phosphatidylethanolamine (dioctadecanoyl, n-C18:0) + 0.010648 Phosphatidylethanolamine (14-methyl-hexadecanoyl, anteiso-C17) + 0.010648 Phosphatidylethanolamine (15-methyl-hexadecanoyl, iso-C17) + 0.010648 Phosphatidylglycerol (dioctadecanoyl, n-C18:0) + 0.010648 Phosphatidylglycerol (14-methyl-hexadecanoyl, anteiso-C17) + 0.010648 Phosphatidylglycerol (15-methyl-hexadecanoyl, iso-C17) + 0.15452 L-phenylalanine + 0.0030965 Protoheme + 0.18435 L-proline + Protein biosynthesis + 0.0030965 Putrescine + 0.0030965 Pyridoxal 5-phosphate + 0.0030965 Ubiquinone-8 + 0.0030965 Riboflavin + RNA transcription + 0.17946 L-serine + 0.0030965 Siroheme + 0.0030965 sulfate + 0.0030965 Spermidine + 0.0030965 5,6,7,8-Tetrahydrofolate + 0.0030965 Thiamine diphosphate + 0.21107 L-threonine + 0.047202 L-tryptophan + 0.12068 L-tyrosine + 0.025011 Undecaprenyl diphosphate + 0.090832 UTP + 0.35223 L-valine + 0.0030965 Zinc → 0.025011 Peptidoglycan polymer (n-1 subunits) + 40 ADP + 0.0030965 apoprotein + Produced biomass + 0.0030965 Cobinamide + 0.0030965 5,6-Dimethylbenzimidazole + 40 proton + 39.9969 hydrogenphosphate + 0.4846 Diphosphate  (cytosol)

4. cytochrome oxidase bd (ubiquinol-8: 2 protons), periplasmatic (CYTBDpp)
   2 proton [cytosol] + 0.5 O2 [cytosol] + Ubiquinol-8 [cytosol] → Water [cytosol] + 2 proton [periplasm] + Ubiquinone-8 [cytosol]

5. hydrogenase (ubiquinone-8: 2 protons), periplasmatic (HYD1pp)
   Hydrogen [cytosol] + 2 proton [cytosol] + Ubiquinone-8 [cytosol] → 2 proton [periplasm] + Ubiquinol-8 [cytosol]

6. NADH dehydrogenase (ubiquinone-8 & 3.5 protons), periplasmatic (NADH6pp)
   4.5 proton [cytosol] + Nicotinamide adenine dinucleotide - reduced [cytosol] + Ubiquinone-8 [cytosol] → 3.5 proton [periplasm] + Nicotinamide adenine dinucleotide [cytosol] + Ubiquinol-8 [cytosol]

7. Nitrate reductase (Ubiquinol-8), periplasmatic (NO3R1pp)
   2 proton [cytosol] + Nitrate [cytosol] + Ubiquinol-8 [cytosol] → Water [cytosol] + 2 proton [periplasm] + Nitrite [cytosol] + Ubiquinone-8 [cytosol]